Organism: Mus musculus (translated from human by orthology)

Regulation collected from pathway and interaction resources:
1. Ar (Androgen receptor) regulates transcription of [this gene product] [HTRIdb; PMID 20610535]
2. Foxp3 (Forkhead box protein P3) regulates transcription of [this gene product] [HTRIdb; PMID 20554955]

Target: Rnf149
Identifier: Q3U2C5
Protein name: E3 ubiquitin-protein ligase RNF149